Organism: Maudiozyma saulgeensis. Proteins placed by automatic annotation (unreviewed entries).

Sub-pathway: L-ornithine and urea from L-arginine
Step 1 of 1: arginase (EC 3.5.3.1). Genes: KASA_0L02244G (A0A1X7R6G2)
  L-arginine + H2O = urea + L-ornithine [RHEA:20569]

Pathway: urea cycle (nitrogen metabolism) in Maudiozyma saulgeensis.
